One subsystem of 2850322.3 (emmamglass/ProbioticsAndWomensHealth), a genome-scale metabolic model of Diplocloster modestus: 6 reactions and 11 genes.
The model file names no subsystems; reactions are grouped by the subsystem or pathway that their identifiers have in BiGG, VMH, KEGG or MetaCyc, so a group may be only a fragment of its pathway.
Identifiers like ccl:Clocl_3365 are KEGG genes, often of other species, which seem to stand in for this genome's matching genes.

1. Undecaprenyl-diphosphate phosphohydrolase, EC 3.6.1.27
   Bactoprenyl diphosphate + H2O => Undecaprenylphosphate + Phosphate + 2 H+  (cytosol)
   Genes: ccl:Clocl_3365 or rim:ROI_22570

2. Udpmurac(Oyl-L-Ala-D-Gamma-Glu-L-Lys-D-Ala-D-Ala):Undecaprenyl-Phosphate Phospho-N-Acetylmuramoyl-Pentapeptide-Transferase, EC 2.7.8.13
   UDPMurAc(oyl-L-Ala-D-gamma-Glu-L-Lys-D-Ala-D-Ala) + Undecaprenylphosphate <=> MurAc(oyl-L-Ala-D-gamma-Glu-L-Lys-D-Ala-D-Ala)-diphospho- undecaprenol + UMP  (cytosol)
   Genes: rto:RTO_16980 or cct:CC1_11140

3. Udp-N-Acetylmuramoyl-L-Alanyl-Gamma-D-Glutamyl-Meso-2,6-Diaminopimeloyl-D-Alanyl-D-Alanine:Undecaprenyl-Phosphate Phospho-N-Acetylmuramoyl-Pentapeptide-Transferase, EC 2.7.8.13
   UDP-N-acetylmuramoyl-L-alanyl-D-glutamyl-6-carboxy-L-lysyl-D-alanyl- D-alanine + Undecaprenylphosphate <=> Undecaprenyl-diphospho-N-acetylmuramoyl-L-alanyl-D-glutamyl-meso-2-6-diaminopimeloyl-D-alanyl-D-alanine + UMP  (cytosol)
   Genes: rto:RTO_16980 or cct:CC1_11140

4. Udp-N-Acetyl-D-Glucosamine:Undecaprenyl-Diphospho-N-Acetylmuramoyl-L-Alanyl-Gamma-D-Glutamyl-Meso-2,6-Diaminopimeloyl-D-Alanyl-D-Alanine 4-Beta-N-Acetylglucosaminlytransferase, EC 2.4.1.227
   Undecaprenyl-diphospho-N-acetylmuramoyl-L-alanyl-D-glutamyl-meso-2-6-diaminopimeloyl-D-alanyl-D-alanine + UDP-N-acetylglucosamine <=> Undecaprenyl-diphospho-N-acetylmuramoyl--N-acetylglucosamine-L-ala-D-glu-meso-2-6-diaminopimeloyl-D-ala-D-ala + UDP  (cytosol)
   Genes: rob:CK5_02150 or lxy:O159_16300

5. Udp-N-Acetyl-D-Glucosamine:N-Acetyl-Alpha-D-Muramyl(Oyl-L-Ala-Gamma-D-Glu-L-Lys-D-Ala-D-Ala)-Diphosphoundecaprenol 4-Beta-N-Acetylglucosaminlytransferase, EC 2.4.1.227
   UDP-N-acetylglucosamine + MurAc(oyl-L-Ala-D-gamma-Glu-L-Lys-D-Ala-D-Ala)-diphospho- undecaprenol <=> Undecaprenyl-diphospho-N-acetylmuramoyl-(N-acetylglucosamine)-L-alanyl-gamma-D-glutamyl-L-lysyl-D-alanyl-D-alanine + UDP  (cytosol)
   Genes: rob:CK5_02150 or lxy:O159_16300

6. Udp-N-Acetylmuramoyl-L-Alanyl-D-Glutamyl-L-Lysine:Alanyl-D-Alanine Ligase (Adp-Forming), EC 6.3.2.10
   UDP-N-acetylmuramoyl-L-alanyl-D-glutamyl-L-lysine + ATP + Ala-Ala <=> UDP-N-acetylmuramoyl-L-alanyl-D-glutamyl-L-lysyl-D-alanyl-D-alanine + ADP + Phosphate + H+  (cytosol)
   Genes: dsf:UWK_01734 or hmo:HM1_1592 or halk:CUU95_12670 or slac:SKTS_14590 or tpi:TREPR_0368

Subsystem: Peptidoglycan biosynthesis